Organism: Roseateles depolymerans. Proteins placed by automatic annotation (unreviewed entries).

Other members. Genes: RD2015_4402 (A0A0U3N9L2)

Pathway: nitrate reduction (assimilation) (nitrogen metabolism) in Roseateles depolymerans.
